1,4-dihydroxy-2-naphthoate biosynthesis in Pseudomonas jinjuensis

Class: Quinol/quinone metabolism. Proteins placed by automatic annotation (unreviewed entries).

Sub-pathway: 1,4-dihydroxy-2-naphthoate from chorismate
Step 6 of 7: 1,4-dihydroxy-2-naphthoyl-CoA synthase (EC 4.1.3.36). Genes: menB (SAMN05216193_10819, A0A1H0H108)
  2-succinylbenzoyl-CoA + H(+) = 1,4-dihydroxy-2-naphthoyl-CoA + H2O [RHEA:26562]
